L-histidine degradation into L-glutamate in Flavobacterium zepuense

Class: Amino-acid degradation. Proteins placed by automatic annotation (unreviewed entries).

Sub-pathway: N-formimidoyl-L-glutamate from L-histidine
Step 1 of 3: histidine ammonia-lyase (EC 4.3.1.3). Genes: hutH (FMM05_01740, A0A552VA73)
  L-histidine = trans-urocanate + NH4(+) [RHEA:21232]
Step 2 of 3: urocanate hydratase (EC 4.2.1.49). Genes: FMM05_07815 (A0A552V3Z4)
  4-imidazolone-5-propanoate = trans-urocanate + H2O [RHEA:13101]
Step 3 of 3: imidazolonepropionase (EC 3.5.2.7). Genes: hutI (FMM05_06470, A0A552V5Y8)
  4-imidazolone-5-propanoate + H2O = N-formimidoyl-L-glutamate [RHEA:23660]
